# Protein homeostasis > proteolysis > metallopeptidase activities > M48 families > zinc metalloprotease (STE24)

Organism: Oryza sativa ssp. indica
Source: MapMan bin assignment (PLAZA 5.0)

Genes assigned to this bin (1):
- OsR498G0204529300.01

Identifier: 19.4.5.5.2
Parent bin: Protein homeostasis > proteolysis > metallopeptidase activities > M48 families
